Glutamate biosynthesis V

Organism: Chara braunii
Source: Plant Reactome R-CBA-1119420; GO: L-glutamate biosynthetic process (GO:0097054)

Inferred computationally, by protein orthology, from the curated rice pathway; names of forms and residue numbers follow that pathway's proteins.

Part of: Amino acid biosynthesis

Steps:

Reaction 1: L-glutamine+2-oxaloglutarate+ 2 reduced ferredoxins->2 L-glutamate+2 oxidized ferredoxins
Reaction: 2 a reduced ferredoxin + L-Gln + 2OG → 2 L-Glu + 2 an oxidized ferredoxin
Takes place in: plastid stroma
Catalysed by: CBR_g38420, glutamate synthase (ferredoxin) activity (EC 1.4.7.1)
Where:
  L-Gln = L-glutamine zwitterion
  2OG = 2-oxoglutarate(2-)
  L-Glu = L-glutamate(1-)
Follows, from another pathway: Formation of L-Gln from L-Glu in cytosol (in Glutamine biosynthesis I)

Genes (1): CBR_g38420